N-acetylneuraminate degradation in Pyrinomonas methylaliphatogenes

Class: Amino-sugar metabolism. Proteins placed by automatic annotation (unreviewed entries).

Sub-pathway: D-fructose 6-phosphate from N-acetylneuraminate
Step 3 of 5: N-acylglucosamine-6-phosphate 2-epimerase (EC 5.1.3.9). Genes: PYK22_00581 (A0A0B6WV17)
  an N-acyl-D-glucosamine 6-phosphate = an N-acyl-D-mannosamine 6-phosphate [RHEA:23932]
